L-kynurenine degradation in Gambusia affinis

Class: Amino-acid degradation. Proteins placed by automatic annotation (unreviewed entries).

Sub-pathway: L-alanine and anthranilate from L-kynurenine
Step 1 of 1: kynureninase (EC 3.7.1.3). Genes: KYNU (CCH79_00016922, A0A315UQK1)
  3-hydroxy-L-kynurenine + H2O = 3-hydroxyanthranilate + L-alanine + H(+) [RHEA:25143]
  L-kynurenine + H2O = anthranilate + L-alanine + H(+) [RHEA:16813]
